A KEGG organism pathway
Organism: Corynebacterium renale (Prokaryotes > Bacteria > Actinomycetota > Corynebacterium)
Genes are placed on KEGG's reference pathway by orthology. The organism may not use every step.

Reactions:
UDP-glucose <=> UDP-glucuronate. UDP-glucose + H2O + 2 NAD+ <=> UDP-glucuronate + 2 NADH + 2 H+ (R00286, EC 1.1.1.22). Catalysed by UDPglucose 6-dehydrogenase: UdgA2 (NCTC7448_00585).
beta-D-Glucuronoside => D-Glucuronate. H2O + beta-D-Glucuronoside <=> D-Glucuronate + Alcohol (R01478, EC 3.2.1.31). Catalysed by beta-glucuronidase: uidA (NCTC7448_00860).
D-Glucose 1-phosphate => UDP-glucose. UTP + D-Glucose 1-phosphate <=> Diphosphate + UDP-glucose (R00289, EC 2.7.7.9). Catalysed by UTP--glucose-1-phosphate uridylyltransferase: GalU1 (NCTC7448_01508).
D-Glucuronate <=> D-Fructuronate (R01482, EC 5.3.1.12). Catalysed by glucuronate isomerase: uxaC (NCTC7448_00305).
D-Fructuronate <=> D-Mannonate. D-Mannonate + NAD+ <=> D-Fructuronate + NADH + H+ (R02454, EC 1.1.1.57). Catalysed by fructuronate reductase: mtlK (NCTC7448_00306).
D-Galacturonate <=> D-Tagaturonate (R01983, EC 5.3.1.12). Catalysed by glucuronate isomerase: uxaC.
D-Ribulose 5-phosphate <=> D-Xylulose 5-phosphate (R01529, EC 5.1.3.1). Catalysed by ribulose-phosphate 3-epimerase: Rpe (NCTC7448_01979).

This pathway is Pentose and glucuronate interconversions - Corynebacterium renale.
KEGG pathway crl00040
Class: Metabolism > Carbohydrate metabolism
